Organism: Hordeum vulgare
Source: MapMan bin assignment (PLAZA 5.0)

Genes assigned to this bin (1):
- Horvu_MOREX_6H01G594500

MapMan bin: Photosynthesis > photophosphorylation > photosystem II > assembly > HCF244-OHP assembly factor complex > component OHP1
Identifier: 1.1.1.3.7.2
Parent bin: Photosynthesis > photophosphorylation > photosystem II > assembly > HCF244-OHP assembly factor complex
